# Homologous recombination - Mycoplasmoides pneumoniae FH
KEGG pathway mpj03440
Organism: Mycoplasmoides pneumoniae FH (Prokaryotes > Bacteria > Mycoplasmatota > Mycoplasmoides)
Genes are placed on KEGG's reference pathway by orthology. The organism may not use every step.
Class: Genetic Information Processing > Replication and repair

Homologous recombination (HR) is essential for the accurate repair of DNA double-strand breaks (DSBs), potentially lethal lesions. HR takes place in the late S-G2 phase of the cell cycle and involves the generation of a single-stranded region of DNA, followed by strand invasion, formation of a Holliday junction, DNA synthesis using the intact strand as a template, branch migration and resolution. It is investigated that RecA/Rad51 family proteins play a central role. The breast cancer susceptibility protein Brca2 and the RecQ helicase BLM (Bloom syndrome mutated) are tumor suppressors that maintain genome integrity, at least in part, through HR.

## Genes
* MPNE_0261: single-strand binding family protein [K03111]
* recA (MPNE_0570): RecA protein [K03553]
* ruvA (MPNE_0633): Holliday junction DNA helicase RuvA [K03550]
* ruvB (MPNE_0635): Holliday junction DNA helicase RuvB [K03551; EC 5.6.2.4]
* MPNE_0440: putative DNA polymerase III, alpha subunit [K02337; EC 2.7.7.7]
* polC (MPNE_0037): DNA polymerase III, alpha subunit, Gram-positive type [K03763; EC 2.7.7.7]
* dnaN (MPNE_0001): DNA polymerase III, beta subunit [K02338; EC 2.7.7.7]
* dnaX (MPNE_0723): DNA polymerase III, subunit gamma and tau [K02343; EC 2.7.7.7]
* MPNE_0523: DNA polymerase III, delta subunit [K02340; EC 2.7.7.7]
* MPNE_0008: DNA polymerase III, delta' subunit [K02341; EC 2.7.7.7]
